Organism: Chlorocebus sabaeus
Source: Rat Genome Database Pathway Ontology annotations
Evidence codes: ISO sequence orthology

Genes annotated directly: ISO from SMPDB (19):
AHCY, AMD1, BHMT, CBS, CHDH, CTH, DNMT1, IL4I1, MARS1, MAT2A, MAT2B, MSRB2, MSRB3, MTAP, MTFMT, MTHFR, MTR, SHMT1, SRM

Pathway: hypermethioninemia pathway
A condition resulting from alterations in the methionine cycle/metabolism.
Identifier: PW:0002471
Synonyms: hypermethioninemia disease pathway
Parent terms: is a inborn error of amino acid metabolism pathway
